Organism: Fragaria vesca
Source: MapMan bin assignment (PLAZA 5.0)

Genes assigned to this bin (6):
FvH4_6g48140, FvH4_2g15060, FvH4_5g26140, FvH4_3g25570, FvH4_4g31110, FvH4_6g19500

MapMan bin: Cell wall organisation > Casparian strip formation > lignin polymerization scaffold protein (CASP)
Identifier: 21.10.3
Parent bin: Cell wall organisation > Casparian strip formation
